Organism: Simiduia agarivorans SA1 DSM 21679, genome GCF_000305785.2 (Gammaproteobacteria); 4 of 7 orthologous groups of one pathway present.

- NrdD, Anaerobic ribonucleoside-triphosphate reductase (COG1328; EC 1.1.98.6): M5M_RS05085 (WP_016389227.1, 963 aa)
  a ribonucleoside 5'-triphosphate + formate + H(+) = a 2'-deoxyribonucleoside 5'-triphosphate + CO2 + H2O
- Dcd, dCTP deaminase (COG0717; EC 3.5.4.13): M5M_RS07335 (WP_015046848.1, 189 aa)
  dCTP + H2O + H(+) = dUTP + NH4(+)
- Dut2, Dimeric dUTPase (COG4508; EC 3.6.1.23): M5M_RS03575 (WP_015046103.1, 208 aa)
  dUTP + H2O = dUMP + diphosphate + H(+)
- Tmk, Thymidylate kinase (COG0125; EC 2.7.4.9): M5M_RS03600 (WP_015046108.1, 208 aa)
  dTMP + ATP = dTDP + ADP
Not found in this genome: Dut (COG0756), ThyA (COG0207), ThyX (COG1351)

Pathway or system: Thymidylate biosynthesis.
